UDP-alpha-D-glucuronate biosynthesis in Gadus morhua

Class: Nucleotide-sugar biosynthesis. Proteins placed by automatic annotation (unreviewed entries).

Sub-pathway: UDP-alpha-D-glucuronate from UDP-alpha-D-glucose
Step 1 of 1: UDP-glucose 6-dehydrogenase (EC 1.1.1.22). Genes: UGDH (A0A8C5B3Z6)
  UDP-alpha-D-glucose + 2 NAD(+) + H2O = UDP-alpha-D-glucuronate + 2 NADH + 3 H(+) [RHEA:23596]
